Metabolism of nitric oxide: NOS3 activation and regulation

Organism: Danio rerio
Source: Reactome R-DRE-202131; GO: nitric oxide metabolic process (GO:0046209)

Inferred computationally, by protein orthology, from the curated human pathway; names of forms and residue numbers follow that pathway's proteins.

PMID: 12842859, 17237348, 16722822

Part of: Metabolism
Child pathways:
- NOSTRIN mediated eNOS trafficking
- eNOS activation

Genes (sub-pathways included) (7): cav1, cyb5b, cygb2, dnm2b, nostrin, spra, wasla